MapMan bin: Photosynthesis > calvin cycle > ribulose-1,5-bisphosphat carboxylase/oxygenase (RuBisCo) activity > RuBisCo assembly > assembly factor (RbcX)
Species: Oryza sativa Kitaake
Database: MapMan bin assignment (PLAZA 5.0)
Identifier: 1.2.1.2.4
Parent bin: Photosynthesis > calvin cycle > ribulose-1,5-bisphosphat carboxylase/oxygenase (RuBisCo) activity > RuBisCo assembly

Genes assigned to this bin (3):
- OsKitaake07g196700
- OsKitaake03g383700
- OsKitaake08g157700
